# Lipid metabolism > fatty acid biosynthesis > citrate shuttle > MPC pyruvate carrier complex

Organism: Acer truncatum
Source: MapMan bin assignment (PLAZA 5.0)

Lipid metabolism > fatty acid biosynthesis > citrate shuttle > MPC pyruvate carrier complex > component MPC1 (4):
- Atru.chr9.1095
- Atru.chr9.1040
- Atru.chr6.2516
- Atru.chr6.2515

Lipid metabolism > fatty acid biosynthesis > citrate shuttle > MPC pyruvate carrier complex > component MPC2 (3):
Atru.chr1.2480, Atru.chr2.3526, Atru.chr2.3546

Identifier: 5.1.1.5
Parent bin: Lipid metabolism > fatty acid biosynthesis > citrate shuttle
Child terms with annotated genes: Lipid metabolism > fatty acid biosynthesis > citrate shuttle > MPC pyruvate carrier complex > component MPC1 (4); Lipid metabolism > fatty acid biosynthesis > citrate shuttle > MPC pyruvate carrier complex > component MPC2 (3)
